# Coenzyme metabolism > NAD/NADP biosynthesis > Preiss-Handler salvage pathway > nicotinate phosphoribosyltransferase (NAPRT)

Organism: Malus domestica
Source: MapMan bin assignment (PLAZA 5.0)

Genes assigned to this bin (2):
- MD02G1174500
- MD15G1285500

Identifier: 7.9.2.2
Parent bin: Coenzyme metabolism > NAD/NADP biosynthesis > Preiss-Handler salvage pathway
